Pathway: Mycolic acid biosynthesis - Pseudomonas fluorescens SBW25
KEGG pathway pfs00074
Organism: Pseudomonas fluorescens SBW25 (Prokaryotes > Bacteria > other Gammaproteobacteria > Pseudomonas)
Projected from a reference pathway through KEGG orthologs, so not all of it need apply to this organism.
Class: Metabolism > Lipid metabolism

Reactions
- Malonyl-CoA + Acyl-carrier protein => Malonyl-[acyl-carrier protein]. Malonyl-CoA + Acyl-carrier protein <=> CoA + Malonyl-[acyl-carrier protein] (R01626, EC 2.3.1.39). Catalysed by [acyl-carrier-protein] S-malonyltransferase: PFLU_4706.
- Apo-[acyl-carrier protein] => Acyl-carrier protein. CoA + Apo-[acyl-carrier protein] <=> Adenosine 3',5'-bisphosphate + Acyl-carrier protein (R01625, EC 2.7.8.7). Catalysed by enterobactin synthetase component D / holo-[acyl-carrier protein] synthase: PFLU_4722.

Other genes on the map
- /: holo-[acyl-carrier protein] synthase [EC:6.3.2.14 2.7.8.7]
- PFLU_0435: Putative acyl carrier protein [K02078]
- PFLU_0436: Putative acyl carrier protein [K02078]
- PFLU_3200: Putative acyl carrier protein [K02078]
- PFLU_4704: Acyl carrier protein [K02078]
